L-tryptophan degradation via pyruvate pathway in Tumebacillus algifaecis

Class: Amino-acid degradation. Proteins placed by automatic annotation (unreviewed entries).

Sub-pathway: indole and pyruvate from L-tryptophan
Step 1 of 1: tryptophanase (EC 4.1.99.1). Genes: tnaA (CIG75_15650, A0A223D464)
  L-tryptophan + H2O = indole + pyruvate + NH4(+) [RHEA:19553]
